Propanoate metabolism in Enterococcus flavescens ERR2221217
Subsystem of AGORA2 Enterococcus flavescens ERR2221217, a genome-scale metabolic model of Enterococcus flavescens ERR2221217, version 2.01. It holds 4 reactions and 5 genes.

reaction | equation | compartment | EC | gene rule | PMID
AACOAT: Acetoacetyl Coenzyme A:Acetate Coa-Transferase | Acetoacetate + ATP + Coenzyme A -> Acetoacetyl-CoA + AMP + Diphosphate | cytosol | 6.2.1.16 | ERR2221217.contigs.RAST.CDS.1183 and unknown gene | -
OBTFL: 2-Oxobutanoate formate lyase | 2-Oxobutanoate + Coenzyme A -> Formate + Propanoyl-CoA | cytosol | 2.3.1.54 | ERR2221217.contigs.RAST.CDS.2160 or ERR2221217.contigs.RAST.CDS.153 | -
PTA2: Phosphate acetyltransferase | hydrogenphosphate + Propanoyl-CoA -> Coenzyme A + Propanoyl phosphate | cytosol | 2.3.1.8 | ERR2221217.contigs.RAST.CDS.1267 | -
PPAKr: Propionate kinase | ADP + Propanoyl phosphate <-> ATP + Propionate | cytosol | 2.7.2.1 | ERR2221217.contigs.RAST.CDS.2593 | -

Genes: ERR2221217.contigs.RAST.CDS.1183, ERR2221217.contigs.RAST.CDS.2160, ERR2221217.contigs.RAST.CDS.153, ERR2221217.contigs.RAST.CDS.2593, ERR2221217.contigs.RAST.CDS.1267